MapMan bin: External stimuli response > pathogen > pattern-triggered immunity (PTI) network > bacterial elicitor response > FLS2-BAK1 flagellin receptor complex > dynamically associated protein kinase (BIK1)
Species: Arabidopsis thaliana
Database: MapMan bin assignment (PLAZA 5.0)
Identifier: 26.9.1.1.1.3
Parent bin: External stimuli response > pathogen > pattern-triggered immunity (PTI) network > bacterial elicitor response > FLS2-BAK1 flagellin receptor complex

Genes assigned to this bin (5):
BIK1, PBL1, APK1A, NAK, PK1B
